Regulon: HL.SW.v1.0.G014720 targets (part 2 of 3)
Species: Humulus lupulus
Database: PlantRegMap
Method: promoter scan with the factor's binding motif, no further support

Genes with the motif in their promoter, continued:
HL.SW.v1.0.G000269 HL.SW.v1.0.G029195 HL.SW.v1.0.G034947 HL.SW.v1.0.G018288 HL.SW.v1.0.G027627 HL.SW.v1.0.G021908 HL.SW.v1.0.G006705 HL.SW.v1.0.G014352 HL.SW.v1.0.G027462 HL.SW.v1.0.G041187 HL.SW.v1.0.G007291 HL.SW.v1.0.G038689 HL.SW.v1.0.G033546 HL.SW.v1.0.G028453 HL.SW.v1.0.G018594 HL.SW.v1.0.G040092 HL.SW.v1.0.G042557 HL.SW.v1.0.G030471 HL.SW.v1.0.G044573 HL.SW.v1.0.G013060 HL.SW.v1.0.G043883 HL.SW.v1.0.G020423 HL.SW.v1.0.G000018 HL.SW.v1.0.G000153 HL.SW.v1.0.G006067
HL.SW.v1.0.G033566 HL.SW.v1.0.G011763 HL.SW.v1.0.G035891 HL.SW.v1.0.G032561 HL.SW.v1.0.G006361 HL.SW.v1.0.G005332 HL.SW.v1.0.G035472 HL.SW.v1.0.G043601 HL.SW.v1.0.G034855 HL.SW.v1.0.G036297 HL.SW.v1.0.G043353 HL.SW.v1.0.G014058 HL.SW.v1.0.G020200 HL.SW.v1.0.G009258 HL.SW.v1.0.G017482 HL.SW.v1.0.G032371 HL.SW.v1.0.G035717 HL.SW.v1.0.G012357 HL.SW.v1.0.G002393 HL.SW.v1.0.G025940 HL.SW.v1.0.G010489 HL.SW.v1.0.G041302 HL.SW.v1.0.G021202 HL.SW.v1.0.G026028 HL.SW.v1.0.G037194
HL.SW.v1.0.G018320 HL.SW.v1.0.G043364 HL.SW.v1.0.G035622 HL.SW.v1.0.G033079 HL.SW.v1.0.G006555 HL.SW.v1.0.G017687 HL.SW.v1.0.G041352 HL.SW.v1.0.G043209 HL.SW.v1.0.G022659 HL.SW.v1.0.G003887 HL.SW.v1.0.G022127 HL.SW.v1.0.G030374 HL.SW.v1.0.G014250 HL.SW.v1.0.G018661 HL.SW.v1.0.G015437 HL.SW.v1.0.G029170 HL.SW.v1.0.G026970 HL.SW.v1.0.G020906 HL.SW.v1.0.G021672 HL.SW.v1.0.G034134 HL.SW.v1.0.G001523 HL.SW.v1.0.G009177 HL.SW.v1.0.G008248 HL.SW.v1.0.G023847 HL.SW.v1.0.G002990
HL.SW.v1.0.G039829 HL.SW.v1.0.G013049 HL.SW.v1.0.G042448 HL.SW.v1.0.G045368 HL.SW.v1.0.G031945 HL.SW.v1.0.G024842 HL.SW.v1.0.G027027 HL.SW.v1.0.G021643 HL.SW.v1.0.G017505 HL.SW.v1.0.G042548 HL.SW.v1.0.G007011 HL.SW.v1.0.G030393 HL.SW.v1.0.G045270 HL.SW.v1.0.G033824 HL.SW.v1.0.G031655 HL.SW.v1.0.G042517 HL.SW.v1.0.G012624 HL.SW.v1.0.G027556 HL.SW.v1.0.G022364 HL.SW.v1.0.G000568 HL.SW.v1.0.G043861 HL.SW.v1.0.G038049 HL.SW.v1.0.G037101 HL.SW.v1.0.G018056 HL.SW.v1.0.G024160
HL.SW.v1.0.G026175 HL.SW.v1.0.G022552 HL.SW.v1.0.G036944 HL.SW.v1.0.G011118 HL.SW.v1.0.G021857 HL.SW.v1.0.G005136 HL.SW.v1.0.G023671 HL.SW.v1.0.G007034 HL.SW.v1.0.G028776 HL.SW.v1.0.G014331 HL.SW.v1.0.G007058 HL.SW.v1.0.G039730 HL.SW.v1.0.G006901 HL.SW.v1.0.G026412 HL.SW.v1.0.G040703 HL.SW.v1.0.G007914 HL.SW.v1.0.G014092 HL.SW.v1.0.G007194 HL.SW.v1.0.G016724 HL.SW.v1.0.G011785 HL.SW.v1.0.G009993 HL.SW.v1.0.G024362 HL.SW.v1.0.G017627 HL.SW.v1.0.G020223 HL.SW.v1.0.G012989
HL.SW.v1.0.G041123 HL.SW.v1.0.G015137 HL.SW.v1.0.G009392 HL.SW.v1.0.G017203 HL.SW.v1.0.G025796 HL.SW.v1.0.G009735 HL.SW.v1.0.G021715 HL.SW.v1.0.G032217 HL.SW.v1.0.G023137 HL.SW.v1.0.G046590 HL.SW.v1.0.G023082 HL.SW.v1.0.G045999 HL.SW.v1.0.G033029 HL.SW.v1.0.G036579 HL.SW.v1.0.G001657 HL.SW.v1.0.G021095 HL.SW.v1.0.G027846 HL.SW.v1.0.G033356 HL.SW.v1.0.G014712 HL.SW.v1.0.G019252 HL.SW.v1.0.G012217 HL.SW.v1.0.G037514 HL.SW.v1.0.G003742 HL.SW.v1.0.G033701 HL.SW.v1.0.G006016
HL.SW.v1.0.G036431 HL.SW.v1.0.G042573 HL.SW.v1.0.G040640 HL.SW.v1.0.G019055 HL.SW.v1.0.G024933 HL.SW.v1.0.G022420 HL.SW.v1.0.G005949 HL.SW.v1.0.G036627 HL.SW.v1.0.G024798 HL.SW.v1.0.G007033 HL.SW.v1.0.G012851 HL.SW.v1.0.G023907 HL.SW.v1.0.G002560 HL.SW.v1.0.G033645 HL.SW.v1.0.G021062 HL.SW.v1.0.G029175 HL.SW.v1.0.G007183 HL.SW.v1.0.G006086 HL.SW.v1.0.G017898 HL.SW.v1.0.G042320 HL.SW.v1.0.G024308 HL.SW.v1.0.G042224 HL.SW.v1.0.G029000 HL.SW.v1.0.G020250 HL.SW.v1.0.G006921
HL.SW.v1.0.G021708 HL.SW.v1.0.G000862 HL.SW.v1.0.G034944 HL.SW.v1.0.G036738 HL.SW.v1.0.G019861 HL.SW.v1.0.G006558 HL.SW.v1.0.G038768 HL.SW.v1.0.G021845 HL.SW.v1.0.G030499 HL.SW.v1.0.G005144 HL.SW.v1.0.G020315 HL.SW.v1.0.G025685 HL.SW.v1.0.G030559 HL.SW.v1.0.G022024 HL.SW.v1.0.G023600 HL.SW.v1.0.G042755 HL.SW.v1.0.G027240 HL.SW.v1.0.G009107 HL.SW.v1.0.G000720 HL.SW.v1.0.G036638 HL.SW.v1.0.G014039 HL.SW.v1.0.G027850 HL.SW.v1.0.G030041 HL.SW.v1.0.G031983 HL.SW.v1.0.G001252
HL.SW.v1.0.G039857 HL.SW.v1.0.G003202 HL.SW.v1.0.G038205 HL.SW.v1.0.G043408 HL.SW.v1.0.G001295 HL.SW.v1.0.G023133 HL.SW.v1.0.G009460 HL.SW.v1.0.G043334 HL.SW.v1.0.G008420 HL.SW.v1.0.G013213 HL.SW.v1.0.G018697 HL.SW.v1.0.G020780 HL.SW.v1.0.G010720 HL.SW.v1.0.G014453 HL.SW.v1.0.G045585 HL.SW.v1.0.G010653 HL.SW.v1.0.G020452 HL.SW.v1.0.G021818 HL.SW.v1.0.G042953 HL.SW.v1.0.G007056 HL.SW.v1.0.G004915 HL.SW.v1.0.G002940 HL.SW.v1.0.G014475 HL.SW.v1.0.G012457 HL.SW.v1.0.G009163
HL.SW.v1.0.G011953 HL.SW.v1.0.G016268 HL.SW.v1.0.G036805 HL.SW.v1.0.G011501 HL.SW.v1.0.G005059 HL.SW.v1.0.G014991 HL.SW.v1.0.G029259 HL.SW.v1.0.G001153 HL.SW.v1.0.G039443 HL.SW.v1.0.G022432 HL.SW.v1.0.G029808 HL.SW.v1.0.G014064 HL.SW.v1.0.G009940 HL.SW.v1.0.G006317 HL.SW.v1.0.G032323 HL.SW.v1.0.G014389 HL.SW.v1.0.G017359 HL.SW.v1.0.G011466 HL.SW.v1.0.G040224 HL.SW.v1.0.G036027 HL.SW.v1.0.G029191 HL.SW.v1.0.G016697 HL.SW.v1.0.G025464 HL.SW.v1.0.G001201 HL.SW.v1.0.G032147
HL.SW.v1.0.G003702 HL.SW.v1.0.G018498 HL.SW.v1.0.G019553 HL.SW.v1.0.G032690 HL.SW.v1.0.G013545 HL.SW.v1.0.G033100 HL.SW.v1.0.G002606 HL.SW.v1.0.G046254 HL.SW.v1.0.G006291 HL.SW.v1.0.G043571 HL.SW.v1.0.G016067 HL.SW.v1.0.G027036 HL.SW.v1.0.G014275 HL.SW.v1.0.G025573 HL.SW.v1.0.G037401 HL.SW.v1.0.G010860 HL.SW.v1.0.G030498 HL.SW.v1.0.G008110 HL.SW.v1.0.G046581 HL.SW.v1.0.G044890 HL.SW.v1.0.G031549 HL.SW.v1.0.G019416 HL.SW.v1.0.G032977 HL.SW.v1.0.G027262 HL.SW.v1.0.G019427
HL.SW.v1.0.G033215 HL.SW.v1.0.G006778 HL.SW.v1.0.G032990 HL.SW.v1.0.G007948 HL.SW.v1.0.G007259 HL.SW.v1.0.G023347 HL.SW.v1.0.G043890 HL.SW.v1.0.G011177 HL.SW.v1.0.G035650 HL.SW.v1.0.G015180 HL.SW.v1.0.G036086 HL.SW.v1.0.G046475 HL.SW.v1.0.G033114 HL.SW.v1.0.G044003 HL.SW.v1.0.G027377 HL.SW.v1.0.G043190 HL.SW.v1.0.G045520 HL.SW.v1.0.G033082 HL.SW.v1.0.G041976 HL.SW.v1.0.G015322 HL.SW.v1.0.G020019 HL.SW.v1.0.G022481 HL.SW.v1.0.G033242 HL.SW.v1.0.G029420 HL.SW.v1.0.G036539
HL.SW.v1.0.G025120 HL.SW.v1.0.G017832 HL.SW.v1.0.G035887 HL.SW.v1.0.G034729 HL.SW.v1.0.G008312 HL.SW.v1.0.G021238 HL.SW.v1.0.G035963 HL.SW.v1.0.G009253 HL.SW.v1.0.G030497 HL.SW.v1.0.G017350 HL.SW.v1.0.G012583 HL.SW.v1.0.G015565 HL.SW.v1.0.G004188 HL.SW.v1.0.G044367 HL.SW.v1.0.G039734 HL.SW.v1.0.G029986 HL.SW.v1.0.G007146 HL.SW.v1.0.G039637 HL.SW.v1.0.G041603 HL.SW.v1.0.G030775 HL.SW.v1.0.G003654 HL.SW.v1.0.G039347 HL.SW.v1.0.G001974 HL.SW.v1.0.G046330 HL.SW.v1.0.G000669
HL.SW.v1.0.G008287 HL.SW.v1.0.G027510 HL.SW.v1.0.G004953 HL.SW.v1.0.G005858 HL.SW.v1.0.G018675 HL.SW.v1.0.G046578 HL.SW.v1.0.G011077 HL.SW.v1.0.G019452 HL.SW.v1.0.G036533 HL.SW.v1.0.G026995 HL.SW.v1.0.G035793 HL.SW.v1.0.G037709 HL.SW.v1.0.G007929 HL.SW.v1.0.G002928 HL.SW.v1.0.G025087 HL.SW.v1.0.G032617 HL.SW.v1.0.G044839 HL.SW.v1.0.G043938 HL.SW.v1.0.G038828 HL.SW.v1.0.G033704 HL.SW.v1.0.G002808 HL.SW.v1.0.G040811 HL.SW.v1.0.G001965 HL.SW.v1.0.G027777 HL.SW.v1.0.G012218
HL.SW.v1.0.G014159 HL.SW.v1.0.G014772 HL.SW.v1.0.G024968 HL.SW.v1.0.G020765 HL.SW.v1.0.G015720 HL.SW.v1.0.G043109 HL.SW.v1.0.G023257 HL.SW.v1.0.G039680 HL.SW.v1.0.G021409 HL.SW.v1.0.G000302 HL.SW.v1.0.G034746 HL.SW.v1.0.G007453 HL.SW.v1.0.G002067 HL.SW.v1.0.G043994 HL.SW.v1.0.G015901 HL.SW.v1.0.G006810 HL.SW.v1.0.G002848 HL.SW.v1.0.G010384 HL.SW.v1.0.G002915 HL.SW.v1.0.G030587 HL.SW.v1.0.G012648 HL.SW.v1.0.G006839 HL.SW.v1.0.G040577 HL.SW.v1.0.G018449 HL.SW.v1.0.G040502
HL.SW.v1.0.G037952 HL.SW.v1.0.G033190 HL.SW.v1.0.G046442 HL.SW.v1.0.G044960 HL.SW.v1.0.G021360 HL.SW.v1.0.G027312 HL.SW.v1.0.G040171 HL.SW.v1.0.G025332 HL.SW.v1.0.G020778 HL.SW.v1.0.G004514 HL.SW.v1.0.G013193 HL.SW.v1.0.G031907 HL.SW.v1.0.G040549 HL.SW.v1.0.G037819 HL.SW.v1.0.G044629 HL.SW.v1.0.G023552 HL.SW.v1.0.G041753 HL.SW.v1.0.G017540 HL.SW.v1.0.G004816 HL.SW.v1.0.G034719 HL.SW.v1.0.G034759 HL.SW.v1.0.G005907 HL.SW.v1.0.G036850 HL.SW.v1.0.G029777 HL.SW.v1.0.G016937
HL.SW.v1.0.G028568 HL.SW.v1.0.G044575 HL.SW.v1.0.G029632 HL.SW.v1.0.G028286 HL.SW.v1.0.G042353 HL.SW.v1.0.G007139 HL.SW.v1.0.G045458 HL.SW.v1.0.G011554 HL.SW.v1.0.G036289 HL.SW.v1.0.G041836 HL.SW.v1.0.G034522 HL.SW.v1.0.G027349 HL.SW.v1.0.G011868 HL.SW.v1.0.G007852 HL.SW.v1.0.G041798 HL.SW.v1.0.G022782 HL.SW.v1.0.G012113 HL.SW.v1.0.G008088 HL.SW.v1.0.G013657 HL.SW.v1.0.G026870 HL.SW.v1.0.G002263 HL.SW.v1.0.G000228 HL.SW.v1.0.G001231 HL.SW.v1.0.G012848 HL.SW.v1.0.G043178
HL.SW.v1.0.G042741 HL.SW.v1.0.G029093 HL.SW.v1.0.G024257 HL.SW.v1.0.G032112 HL.SW.v1.0.G004847 HL.SW.v1.0.G005008 HL.SW.v1.0.G009712 HL.SW.v1.0.G033901 HL.SW.v1.0.G001308 HL.SW.v1.0.G012732 HL.SW.v1.0.G017929 HL.SW.v1.0.G032058 HL.SW.v1.0.G009078 HL.SW.v1.0.G038796 HL.SW.v1.0.G020879 HL.SW.v1.0.G034991 HL.SW.v1.0.G042046 HL.SW.v1.0.G043096 HL.SW.v1.0.G024058 HL.SW.v1.0.G011997 HL.SW.v1.0.G037911 HL.SW.v1.0.G034922 HL.SW.v1.0.G018381 HL.SW.v1.0.G011761 HL.SW.v1.0.G014328
HL.SW.v1.0.G024017 HL.SW.v1.0.G019529 HL.SW.v1.0.G020136 HL.SW.v1.0.G028366 HL.SW.v1.0.G040423 HL.SW.v1.0.G026717 HL.SW.v1.0.G008368 HL.SW.v1.0.G031827 HL.SW.v1.0.G003450 HL.SW.v1.0.G020401 HL.SW.v1.0.G014998 HL.SW.v1.0.G000120 HL.SW.v1.0.G027451 HL.SW.v1.0.G029685 HL.SW.v1.0.G022428 HL.SW.v1.0.G022091 HL.SW.v1.0.G025221 HL.SW.v1.0.G032193 HL.SW.v1.0.G009995 HL.SW.v1.0.G025850 HL.SW.v1.0.G005134 HL.SW.v1.0.G028186 HL.SW.v1.0.G026592 HL.SW.v1.0.G038208 HL.SW.v1.0.G041085
HL.SW.v1.0.G005962 HL.SW.v1.0.G046416 HL.SW.v1.0.G044368 HL.SW.v1.0.G028925 HL.SW.v1.0.G002886 HL.SW.v1.0.G019021 HL.SW.v1.0.G041928 HL.SW.v1.0.G004174 HL.SW.v1.0.G000488 HL.SW.v1.0.G030525 HL.SW.v1.0.G029509 HL.SW.v1.0.G023511 HL.SW.v1.0.G043628 HL.SW.v1.0.G007837 HL.SW.v1.0.G004587 HL.SW.v1.0.G024284 HL.SW.v1.0.G014705 HL.SW.v1.0.G003805 HL.SW.v1.0.G035807 HL.SW.v1.0.G010517 HL.SW.v1.0.G039076 HL.SW.v1.0.G024145 HL.SW.v1.0.G031634 HL.SW.v1.0.G018035 HL.SW.v1.0.G044727
HL.SW.v1.0.G024472 HL.SW.v1.0.G035968 HL.SW.v1.0.G007342 HL.SW.v1.0.G045960 HL.SW.v1.0.G014649 HL.SW.v1.0.G040317 HL.SW.v1.0.G040232 HL.SW.v1.0.G037544 HL.SW.v1.0.G034067 HL.SW.v1.0.G046344 HL.SW.v1.0.G037725 HL.SW.v1.0.G012739 HL.SW.v1.0.G008729 HL.SW.v1.0.G013395 HL.SW.v1.0.G023346 HL.SW.v1.0.G042840 HL.SW.v1.0.G040558 HL.SW.v1.0.G025509 HL.SW.v1.0.G012572 HL.SW.v1.0.G014370 HL.SW.v1.0.G044620 HL.SW.v1.0.G027926 HL.SW.v1.0.G005961 HL.SW.v1.0.G004877 HL.SW.v1.0.G000374
HL.SW.v1.0.G037234 HL.SW.v1.0.G031157 HL.SW.v1.0.G033917 HL.SW.v1.0.G005803 HL.SW.v1.0.G039205 HL.SW.v1.0.G023687 HL.SW.v1.0.G024690 HL.SW.v1.0.G018665 HL.SW.v1.0.G005504 HL.SW.v1.0.G022641 HL.SW.v1.0.G003933 HL.SW.v1.0.G024022 HL.SW.v1.0.G022673 HL.SW.v1.0.G040366 HL.SW.v1.0.G018743 HL.SW.v1.0.G001354 HL.SW.v1.0.G039257 HL.SW.v1.0.G019667 HL.SW.v1.0.G040210 HL.SW.v1.0.G037962 HL.SW.v1.0.G024316 HL.SW.v1.0.G018283 HL.SW.v1.0.G009695 HL.SW.v1.0.G023611 HL.SW.v1.0.G016522
HL.SW.v1.0.G003632 HL.SW.v1.0.G003380 HL.SW.v1.0.G045905 HL.SW.v1.0.G010665 HL.SW.v1.0.G037075 HL.SW.v1.0.G019037 HL.SW.v1.0.G009904 HL.SW.v1.0.G030157 HL.SW.v1.0.G001899 HL.SW.v1.0.G038642 HL.SW.v1.0.G029013 HL.SW.v1.0.G044223 HL.SW.v1.0.G028917 HL.SW.v1.0.G006922 HL.SW.v1.0.G033514 HL.SW.v1.0.G045990 HL.SW.v1.0.G012685 HL.SW.v1.0.G030593 HL.SW.v1.0.G039961 HL.SW.v1.0.G028240 HL.SW.v1.0.G028816 HL.SW.v1.0.G004296 HL.SW.v1.0.G010347 HL.SW.v1.0.G003413 HL.SW.v1.0.G008670
HL.SW.v1.0.G039624 HL.SW.v1.0.G037316 HL.SW.v1.0.G020237 HL.SW.v1.0.G041668 HL.SW.v1.0.G038062 HL.SW.v1.0.G035497 HL.SW.v1.0.G036904 HL.SW.v1.0.G004139 HL.SW.v1.0.G013874 HL.SW.v1.0.G007767 HL.SW.v1.0.G014320 HL.SW.v1.0.G006714 HL.SW.v1.0.G010971 HL.SW.v1.0.G008140 HL.SW.v1.0.G023674 HL.SW.v1.0.G021171 HL.SW.v1.0.G011381 HL.SW.v1.0.G014248 HL.SW.v1.0.G031153 HL.SW.v1.0.G019380 HL.SW.v1.0.G036737 HL.SW.v1.0.G003918 HL.SW.v1.0.G015835 HL.SW.v1.0.G019302 HL.SW.v1.0.G013977
HL.SW.v1.0.G046322 HL.SW.v1.0.G008358 HL.SW.v1.0.G017667 HL.SW.v1.0.G016862 HL.SW.v1.0.G006743 HL.SW.v1.0.G040014 HL.SW.v1.0.G032211 HL.SW.v1.0.G007253 HL.SW.v1.0.G042714 HL.SW.v1.0.G037870 HL.SW.v1.0.G006480 HL.SW.v1.0.G045701 HL.SW.v1.0.G000802 HL.SW.v1.0.G033740 HL.SW.v1.0.G006089 HL.SW.v1.0.G003863 HL.SW.v1.0.G011783 HL.SW.v1.0.G037722 HL.SW.v1.0.G028649 HL.SW.v1.0.G014817 HL.SW.v1.0.G033156 HL.SW.v1.0.G043827 HL.SW.v1.0.G023322 HL.SW.v1.0.G037534 HL.SW.v1.0.G003817
HL.SW.v1.0.G035647 HL.SW.v1.0.G024939 HL.SW.v1.0.G036902 HL.SW.v1.0.G002285 HL.SW.v1.0.G012308 HL.SW.v1.0.G044558 HL.SW.v1.0.G012768 HL.SW.v1.0.G041156 HL.SW.v1.0.G001979 HL.SW.v1.0.G019365 HL.SW.v1.0.G037432 HL.SW.v1.0.G045428 HL.SW.v1.0.G033591 HL.SW.v1.0.G021419 HL.SW.v1.0.G018016 HL.SW.v1.0.G000289 HL.SW.v1.0.G046106 HL.SW.v1.0.G012287 HL.SW.v1.0.G027014 HL.SW.v1.0.G033694 HL.SW.v1.0.G015020 HL.SW.v1.0.G045075 HL.SW.v1.0.G007297 HL.SW.v1.0.G024630 HL.SW.v1.0.G007307
HL.SW.v1.0.G034233 HL.SW.v1.0.G017753 HL.SW.v1.0.G043880 HL.SW.v1.0.G029748 HL.SW.v1.0.G017052 HL.SW.v1.0.G002595 HL.SW.v1.0.G035363 HL.SW.v1.0.G012504 HL.SW.v1.0.G023714 HL.SW.v1.0.G029442 HL.SW.v1.0.G028039 HL.SW.v1.0.G000443 HL.SW.v1.0.G004833 HL.SW.v1.0.G038143 HL.SW.v1.0.G004027 HL.SW.v1.0.G027630 HL.SW.v1.0.G043472 HL.SW.v1.0.G033926 HL.SW.v1.0.G001720 HL.SW.v1.0.G044961 HL.SW.v1.0.G042333 HL.SW.v1.0.G021006 HL.SW.v1.0.G009933 HL.SW.v1.0.G028625 HL.SW.v1.0.G013593
HL.SW.v1.0.G020764 HL.SW.v1.0.G037726 HL.SW.v1.0.G006270 HL.SW.v1.0.G018545 HL.SW.v1.0.G035124 HL.SW.v1.0.G000460 HL.SW.v1.0.G019599 HL.SW.v1.0.G024410 HL.SW.v1.0.G019713 HL.SW.v1.0.G010235 HL.SW.v1.0.G004457 HL.SW.v1.0.G004744 HL.SW.v1.0.G043018 HL.SW.v1.0.G026997 HL.SW.v1.0.G042790 HL.SW.v1.0.G010777 HL.SW.v1.0.G007221 HL.SW.v1.0.G018055 HL.SW.v1.0.G027675 HL.SW.v1.0.G036528 HL.SW.v1.0.G042337 HL.SW.v1.0.G001532 HL.SW.v1.0.G008130 HL.SW.v1.0.G000863 HL.SW.v1.0.G003610
HL.SW.v1.0.G039997 HL.SW.v1.0.G019989 HL.SW.v1.0.G031483 HL.SW.v1.0.G033044 HL.SW.v1.0.G030037 HL.SW.v1.0.G019522 HL.SW.v1.0.G044472 HL.SW.v1.0.G000463 HL.SW.v1.0.G001711 HL.SW.v1.0.G011027 HL.SW.v1.0.G017566 HL.SW.v1.0.G001381 HL.SW.v1.0.G022725 HL.SW.v1.0.G012424 HL.SW.v1.0.G040140 HL.SW.v1.0.G004974 HL.SW.v1.0.G028426 HL.SW.v1.0.G001828 HL.SW.v1.0.G000595 HL.SW.v1.0.G035376 HL.SW.v1.0.G018544 HL.SW.v1.0.G000391 HL.SW.v1.0.G014745 HL.SW.v1.0.G041685 HL.SW.v1.0.G038372
HL.SW.v1.0.G026180 HL.SW.v1.0.G025096 HL.SW.v1.0.G014299 HL.SW.v1.0.G012820 HL.SW.v1.0.G016175 HL.SW.v1.0.G032513 HL.SW.v1.0.G010289 HL.SW.v1.0.G022074 HL.SW.v1.0.G035730 HL.SW.v1.0.G030369 HL.SW.v1.0.G010850 HL.SW.v1.0.G046222 HL.SW.v1.0.G024272 HL.SW.v1.0.G024831 HL.SW.v1.0.G012618 HL.SW.v1.0.G026351 HL.SW.v1.0.G017293 HL.SW.v1.0.G044971 HL.SW.v1.0.G016823 HL.SW.v1.0.G014342 HL.SW.v1.0.G000591 HL.SW.v1.0.G042302 HL.SW.v1.0.G008781 HL.SW.v1.0.G007945 HL.SW.v1.0.G041347
HL.SW.v1.0.G008152 HL.SW.v1.0.G017204 HL.SW.v1.0.G017427 HL.SW.v1.0.G031873 HL.SW.v1.0.G027913 HL.SW.v1.0.G019286 HL.SW.v1.0.G006333 HL.SW.v1.0.G034521 HL.SW.v1.0.G026513 HL.SW.v1.0.G009711 HL.SW.v1.0.G036657 HL.SW.v1.0.G037242 HL.SW.v1.0.G041913 HL.SW.v1.0.G003254 HL.SW.v1.0.G002100 HL.SW.v1.0.G026360 HL.SW.v1.0.G032560 HL.SW.v1.0.G004347 HL.SW.v1.0.G015334 HL.SW.v1.0.G037017 HL.SW.v1.0.G026427 HL.SW.v1.0.G029621 HL.SW.v1.0.G033739 HL.SW.v1.0.G036702 HL.SW.v1.0.G021787
HL.SW.v1.0.G033365 HL.SW.v1.0.G025998 HL.SW.v1.0.G001347 HL.SW.v1.0.G001101 HL.SW.v1.0.G019254 HL.SW.v1.0.G024990 HL.SW.v1.0.G001346 HL.SW.v1.0.G041990 HL.SW.v1.0.G044464 HL.SW.v1.0.G042113 HL.SW.v1.0.G043962 HL.SW.v1.0.G021132 HL.SW.v1.0.G014346 HL.SW.v1.0.G016325 HL.SW.v1.0.G030485 HL.SW.v1.0.G025473 HL.SW.v1.0.G035304 HL.SW.v1.0.G041790 HL.SW.v1.0.G023435 HL.SW.v1.0.G001132 HL.SW.v1.0.G008289 HL.SW.v1.0.G027571 HL.SW.v1.0.G035088 HL.SW.v1.0.G000495 HL.SW.v1.0.G017735
HL.SW.v1.0.G014690 HL.SW.v1.0.G005861 HL.SW.v1.0.G031950 HL.SW.v1.0.G040170 HL.SW.v1.0.G033875 HL.SW.v1.0.G004852 HL.SW.v1.0.G011575 HL.SW.v1.0.G005494 HL.SW.v1.0.G035620 HL.SW.v1.0.G012665 HL.SW.v1.0.G004424 HL.SW.v1.0.G026261 HL.SW.v1.0.G012170 HL.SW.v1.0.G011807 HL.SW.v1.0.G043834 HL.SW.v1.0.G029451 HL.SW.v1.0.G009851 HL.SW.v1.0.G006917 HL.SW.v1.0.G009047 HL.SW.v1.0.G003678 HL.SW.v1.0.G021765 HL.SW.v1.0.G016673 HL.SW.v1.0.G014268 HL.SW.v1.0.G017254 HL.SW.v1.0.G014155
HL.SW.v1.0.G007455 HL.SW.v1.0.G009799 HL.SW.v1.0.G044823 HL.SW.v1.0.G031113 HL.SW.v1.0.G040182 HL.SW.v1.0.G023171 HL.SW.v1.0.G025170 HL.SW.v1.0.G037761 HL.SW.v1.0.G035007 HL.SW.v1.0.G043374 HL.SW.v1.0.G003641 HL.SW.v1.0.G038901 HL.SW.v1.0.G042332 HL.SW.v1.0.G022973 HL.SW.v1.0.G004419 HL.SW.v1.0.G028023 HL.SW.v1.0.G009320 HL.SW.v1.0.G044209 HL.SW.v1.0.G036019 HL.SW.v1.0.G031726 HL.SW.v1.0.G002448 HL.SW.v1.0.G041470 HL.SW.v1.0.G014226 HL.SW.v1.0.G003655 HL.SW.v1.0.G046066
HL.SW.v1.0.G045004 HL.SW.v1.0.G036827 HL.SW.v1.0.G021042 HL.SW.v1.0.G023016 HL.SW.v1.0.G018612 HL.SW.v1.0.G029396 HL.SW.v1.0.G040021 HL.SW.v1.0.G006383 HL.SW.v1.0.G036296 HL.SW.v1.0.G003106 HL.SW.v1.0.G026852 HL.SW.v1.0.G007196 HL.SW.v1.0.G013814 HL.SW.v1.0.G030702 HL.SW.v1.0.G024280 HL.SW.v1.0.G009224 HL.SW.v1.0.G033286 HL.SW.v1.0.G002042 HL.SW.v1.0.G016034 HL.SW.v1.0.G017838 HL.SW.v1.0.G022188 HL.SW.v1.0.G013932 HL.SW.v1.0.G040903 HL.SW.v1.0.G000133 HL.SW.v1.0.G010149
HL.SW.v1.0.G045703 HL.SW.v1.0.G033198 HL.SW.v1.0.G015329 HL.SW.v1.0.G037808 HL.SW.v1.0.G007987 HL.SW.v1.0.G034138 HL.SW.v1.0.G034132 HL.SW.v1.0.G021351 HL.SW.v1.0.G034631 HL.SW.v1.0.G039098 HL.SW.v1.0.G016715 HL.SW.v1.0.G004129 HL.SW.v1.0.G042777 HL.SW.v1.0.G039995 HL.SW.v1.0.G037450 HL.SW.v1.0.G024826 HL.SW.v1.0.G007398 HL.SW.v1.0.G016914 HL.SW.v1.0.G013146 HL.SW.v1.0.G024871 HL.SW.v1.0.G018414 HL.SW.v1.0.G012634 HL.SW.v1.0.G026043 HL.SW.v1.0.G032874 HL.SW.v1.0.G005684
HL.SW.v1.0.G004620 HL.SW.v1.0.G010106 HL.SW.v1.0.G035983 HL.SW.v1.0.G000486 HL.SW.v1.0.G036147 HL.SW.v1.0.G020246 HL.SW.v1.0.G033339 HL.SW.v1.0.G003714 HL.SW.v1.0.G006485 HL.SW.v1.0.G025400 HL.SW.v1.0.G020355 HL.SW.v1.0.G001741 HL.SW.v1.0.G005324 HL.SW.v1.0.G007670 HL.SW.v1.0.G030292 HL.SW.v1.0.G025623 HL.SW.v1.0.G027824 HL.SW.v1.0.G023109 HL.SW.v1.0.G030230 HL.SW.v1.0.G009041 HL.SW.v1.0.G011902 HL.SW.v1.0.G004672 HL.SW.v1.0.G001440 HL.SW.v1.0.G029004 HL.SW.v1.0.G027490
HL.SW.v1.0.G002289 HL.SW.v1.0.G038283 HL.SW.v1.0.G037093 HL.SW.v1.0.G029733 HL.SW.v1.0.G046528 HL.SW.v1.0.G033982 HL.SW.v1.0.G002745 HL.SW.v1.0.G012561 HL.SW.v1.0.G007362 HL.SW.v1.0.G008470 HL.SW.v1.0.G038525 HL.SW.v1.0.G035305 HL.SW.v1.0.G026336 HL.SW.v1.0.G027900 HL.SW.v1.0.G004887 HL.SW.v1.0.G032821 HL.SW.v1.0.G003431 HL.SW.v1.0.G032423 HL.SW.v1.0.G040755 HL.SW.v1.0.G025939 HL.SW.v1.0.G008569 HL.SW.v1.0.G001766 HL.SW.v1.0.G016765 HL.SW.v1.0.G013250 HL.SW.v1.0.G034954
HL.SW.v1.0.G010459 HL.SW.v1.0.G042397 HL.SW.v1.0.G010248 HL.SW.v1.0.G039797 HL.SW.v1.0.G032036 HL.SW.v1.0.G000988 HL.SW.v1.0.G001509 HL.SW.v1.0.G038303 HL.SW.v1.0.G028324 HL.SW.v1.0.G001109 HL.SW.v1.0.G033116 HL.SW.v1.0.G016184 HL.SW.v1.0.G044921 HL.SW.v1.0.G012666 HL.SW.v1.0.G012922 HL.SW.v1.0.G007705 HL.SW.v1.0.G020168 HL.SW.v1.0.G037175 HL.SW.v1.0.G039825 HL.SW.v1.0.G029964 HL.SW.v1.0.G005735 HL.SW.v1.0.G030130 HL.SW.v1.0.G008715 HL.SW.v1.0.G020672 HL.SW.v1.0.G008823
HL.SW.v1.0.G029067 HL.SW.v1.0.G044967 HL.SW.v1.0.G031606 HL.SW.v1.0.G030145 HL.SW.v1.0.G028196 HL.SW.v1.0.G016377 HL.SW.v1.0.G008959 HL.SW.v1.0.G018570 HL.SW.v1.0.G033961 HL.SW.v1.0.G024171 HL.SW.v1.0.G028086 HL.SW.v1.0.G004480 HL.SW.v1.0.G011256 HL.SW.v1.0.G026340 HL.SW.v1.0.G001161 HL.SW.v1.0.G010564 HL.SW.v1.0.G045762 HL.SW.v1.0.G011751 HL.SW.v1.0.G010828 HL.SW.v1.0.G036042 HL.SW.v1.0.G002223 HL.SW.v1.0.G014694 HL.SW.v1.0.G030203 HL.SW.v1.0.G039770 HL.SW.v1.0.G014605
HL.SW.v1.0.G008705 HL.SW.v1.0.G004814 HL.SW.v1.0.G045907 HL.SW.v1.0.G017128 HL.SW.v1.0.G025270 HL.SW.v1.0.G034476 HL.SW.v1.0.G018708 HL.SW.v1.0.G023141 HL.SW.v1.0.G036376 HL.SW.v1.0.G040749 HL.SW.v1.0.G019930 HL.SW.v1.0.G028765 HL.SW.v1.0.G012676 HL.SW.v1.0.G030964 HL.SW.v1.0.G006944 HL.SW.v1.0.G002029 HL.SW.v1.0.G029907 HL.SW.v1.0.G011227 HL.SW.v1.0.G020325 HL.SW.v1.0.G006780 HL.SW.v1.0.G008552 HL.SW.v1.0.G019190 HL.SW.v1.0.G030334 HL.SW.v1.0.G007220 HL.SW.v1.0.G014432
HL.SW.v1.0.G035283 HL.SW.v1.0.G014518 HL.SW.v1.0.G024519 HL.SW.v1.0.G034044 HL.SW.v1.0.G028420 HL.SW.v1.0.G028947 HL.SW.v1.0.G018568 HL.SW.v1.0.G026478 HL.SW.v1.0.G044927 HL.SW.v1.0.G036863 HL.SW.v1.0.G026047 HL.SW.v1.0.G000281 HL.SW.v1.0.G020468 HL.SW.v1.0.G045753 HL.SW.v1.0.G040994 HL.SW.v1.0.G009372 HL.SW.v1.0.G043703 HL.SW.v1.0.G022835 HL.SW.v1.0.G029409 HL.SW.v1.0.G018362 HL.SW.v1.0.G017066 HL.SW.v1.0.G007591 HL.SW.v1.0.G005302 HL.SW.v1.0.G046079 HL.SW.v1.0.G024516
HL.SW.v1.0.G022211 HL.SW.v1.0.G041110 HL.SW.v1.0.G008457 HL.SW.v1.0.G036516 HL.SW.v1.0.G004809 HL.SW.v1.0.G027496 HL.SW.v1.0.G000571 HL.SW.v1.0.G025574 HL.SW.v1.0.G043701 HL.SW.v1.0.G030932 HL.SW.v1.0.G004890 HL.SW.v1.0.G045152 HL.SW.v1.0.G036601 HL.SW.v1.0.G025527 HL.SW.v1.0.G025379 HL.SW.v1.0.G027806 HL.SW.v1.0.G041541 HL.SW.v1.0.G022128 HL.SW.v1.0.G002789 HL.SW.v1.0.G042750 HL.SW.v1.0.G015499 HL.SW.v1.0.G024213 HL.SW.v1.0.G009172 HL.SW.v1.0.G007534 HL.SW.v1.0.G029887
HL.SW.v1.0.G003016 HL.SW.v1.0.G012338 HL.SW.v1.0.G028810 HL.SW.v1.0.G039281 HL.SW.v1.0.G042633 HL.SW.v1.0.G046482 HL.SW.v1.0.G045945 HL.SW.v1.0.G042206 HL.SW.v1.0.G008849 HL.SW.v1.0.G026693 HL.SW.v1.0.G015785 HL.SW.v1.0.G029446 HL.SW.v1.0.G033297 HL.SW.v1.0.G037531 HL.SW.v1.0.G012976 HL.SW.v1.0.G014936 HL.SW.v1.0.G038702 HL.SW.v1.0.G030138 HL.SW.v1.0.G001182 HL.SW.v1.0.G012914 HL.SW.v1.0.G031311 HL.SW.v1.0.G010677 HL.SW.v1.0.G023884 HL.SW.v1.0.G039464 HL.SW.v1.0.G005860
HL.SW.v1.0.G046546 HL.SW.v1.0.G019728 HL.SW.v1.0.G026845 HL.SW.v1.0.G031553 HL.SW.v1.0.G019990 HL.SW.v1.0.G022172 HL.SW.v1.0.G008160 HL.SW.v1.0.G007254 HL.SW.v1.0.G010141 HL.SW.v1.0.G011787 HL.SW.v1.0.G003556 HL.SW.v1.0.G009232 HL.SW.v1.0.G042905 HL.SW.v1.0.G018957 HL.SW.v1.0.G011031 HL.SW.v1.0.G044713 HL.SW.v1.0.G022450 HL.SW.v1.0.G013019 HL.SW.v1.0.G005683 HL.SW.v1.0.G004046 HL.SW.v1.0.G028331 HL.SW.v1.0.G034025 HL.SW.v1.0.G004790 HL.SW.v1.0.G033869 HL.SW.v1.0.G042081
HL.SW.v1.0.G019423 HL.SW.v1.0.G010728 HL.SW.v1.0.G004009 HL.SW.v1.0.G002819 HL.SW.v1.0.G030126 HL.SW.v1.0.G007478 HL.SW.v1.0.G036105 HL.SW.v1.0.G002490 HL.SW.v1.0.G018972 HL.SW.v1.0.G040158 HL.SW.v1.0.G042082 HL.SW.v1.0.G011894 HL.SW.v1.0.G005738 HL.SW.v1.0.G013274 HL.SW.v1.0.G026143 HL.SW.v1.0.G042174 HL.SW.v1.0.G045873 HL.SW.v1.0.G006530 HL.SW.v1.0.G002360 HL.SW.v1.0.G027925 HL.SW.v1.0.G046132 HL.SW.v1.0.G026766 HL.SW.v1.0.G012305 HL.SW.v1.0.G011432 HL.SW.v1.0.G012575
HL.SW.v1.0.G038711 HL.SW.v1.0.G039064 HL.SW.v1.0.G009244 HL.SW.v1.0.G028807 HL.SW.v1.0.G017588 HL.SW.v1.0.G001365 HL.SW.v1.0.G041310 HL.SW.v1.0.G024048 HL.SW.v1.0.G024760 HL.SW.v1.0.G044589 HL.SW.v1.0.G025962 HL.SW.v1.0.G038609 HL.SW.v1.0.G007032 HL.SW.v1.0.G021650 HL.SW.v1.0.G025192 HL.SW.v1.0.G020963 HL.SW.v1.0.G028911 HL.SW.v1.0.G026498 HL.SW.v1.0.G030788 HL.SW.v1.0.G031713 HL.SW.v1.0.G038095 HL.SW.v1.0.G023596 HL.SW.v1.0.G025905 HL.SW.v1.0.G043265 HL.SW.v1.0.G014172
HL.SW.v1.0.G019183 HL.SW.v1.0.G017426 HL.SW.v1.0.G014551 HL.SW.v1.0.G003152 HL.SW.v1.0.G012058 HL.SW.v1.0.G013944 HL.SW.v1.0.G030835 HL.SW.v1.0.G029866 HL.SW.v1.0.G045421 HL.SW.v1.0.G001378 HL.SW.v1.0.G022308 HL.SW.v1.0.G037334 HL.SW.v1.0.G032027 HL.SW.v1.0.G028007 HL.SW.v1.0.G019979 HL.SW.v1.0.G026472 HL.SW.v1.0.G037655 HL.SW.v1.0.G022937 HL.SW.v1.0.G030560 HL.SW.v1.0.G037418 HL.SW.v1.0.G020487 HL.SW.v1.0.G031300 HL.SW.v1.0.G023521 HL.SW.v1.0.G006339 HL.SW.v1.0.G021093
HL.SW.v1.0.G004442 HL.SW.v1.0.G022365 HL.SW.v1.0.G004145 HL.SW.v1.0.G008950 HL.SW.v1.0.G036045 HL.SW.v1.0.G019134 HL.SW.v1.0.G027979 HL.SW.v1.0.G005672 HL.SW.v1.0.G032143 HL.SW.v1.0.G023877 HL.SW.v1.0.G024020 HL.SW.v1.0.G001753 HL.SW.v1.0.G017120 HL.SW.v1.0.G004576 HL.SW.v1.0.G018082 HL.SW.v1.0.G026332 HL.SW.v1.0.G035490 HL.SW.v1.0.G042439 HL.SW.v1.0.G027313 HL.SW.v1.0.G037998 HL.SW.v1.0.G046194 HL.SW.v1.0.G021267 HL.SW.v1.0.G010716 HL.SW.v1.0.G011659 HL.SW.v1.0.G029393
HL.SW.v1.0.G032974 HL.SW.v1.0.G038455 HL.SW.v1.0.G024077 HL.SW.v1.0.G046239 HL.SW.v1.0.G016348 HL.SW.v1.0.G008736 HL.SW.v1.0.G015811 HL.SW.v1.0.G033648 HL.SW.v1.0.G034785 HL.SW.v1.0.G046176 HL.SW.v1.0.G042086 HL.SW.v1.0.G025360 HL.SW.v1.0.G002988 HL.SW.v1.0.G002707 HL.SW.v1.0.G038004 HL.SW.v1.0.G033690 HL.SW.v1.0.G030538 HL.SW.v1.0.G028965 HL.SW.v1.0.G013538 HL.SW.v1.0.G020312 HL.SW.v1.0.G036659 HL.SW.v1.0.G044212 HL.SW.v1.0.G026761 HL.SW.v1.0.G015846 HL.SW.v1.0.G021229
HL.SW.v1.0.G032670 HL.SW.v1.0.G013643 HL.SW.v1.0.G015155 HL.SW.v1.0.G019109 HL.SW.v1.0.G029796 HL.SW.v1.0.G042155 HL.SW.v1.0.G027515 HL.SW.v1.0.G019797 HL.SW.v1.0.G045510 HL.SW.v1.0.G034304 HL.SW.v1.0.G020579 HL.SW.v1.0.G032982 HL.SW.v1.0.G010284 HL.SW.v1.0.G046729 HL.SW.v1.0.G030551 HL.SW.v1.0.G009415 HL.SW.v1.0.G007629 HL.SW.v1.0.G045203 HL.SW.v1.0.G028125 HL.SW.v1.0.G016391 HL.SW.v1.0.G003717 HL.SW.v1.0.G030175 HL.SW.v1.0.G014740 HL.SW.v1.0.G010183 HL.SW.v1.0.G011616
HL.SW.v1.0.G001574 HL.SW.v1.0.G013379 HL.SW.v1.0.G044898 HL.SW.v1.0.G030847 HL.SW.v1.0.G024291 HL.SW.v1.0.G007658 HL.SW.v1.0.G038275 HL.SW.v1.0.G001978 HL.SW.v1.0.G021355 HL.SW.v1.0.G032672 HL.SW.v1.0.G003893 HL.SW.v1.0.G028280 HL.SW.v1.0.G006689 HL.SW.v1.0.G039494 HL.SW.v1.0.G001518 HL.SW.v1.0.G029532 HL.SW.v1.0.G037729 HL.SW.v1.0.G044847 HL.SW.v1.0.G021451 HL.SW.v1.0.G019715 HL.SW.v1.0.G008899 HL.SW.v1.0.G044650 HL.SW.v1.0.G033057 HL.SW.v1.0.G016401 HL.SW.v1.0.G010441
HL.SW.v1.0.G020413 HL.SW.v1.0.G034564 HL.SW.v1.0.G022744 HL.SW.v1.0.G007526 HL.SW.v1.0.G010821 HL.SW.v1.0.G012656 HL.SW.v1.0.G022396 HL.SW.v1.0.G025794 HL.SW.v1.0.G008594 HL.SW.v1.0.G034264 HL.SW.v1.0.G014959 HL.SW.v1.0.G015821 HL.SW.v1.0.G010408 HL.SW.v1.0.G031973 HL.SW.v1.0.G045760 HL.SW.v1.0.G005287 HL.SW.v1.0.G018486 HL.SW.v1.0.G031489 HL.SW.v1.0.G023224 HL.SW.v1.0.G007994 HL.SW.v1.0.G037807 HL.SW.v1.0.G007145 HL.SW.v1.0.G003842 HL.SW.v1.0.G017796 HL.SW.v1.0.G012378
HL.SW.v1.0.G037693 HL.SW.v1.0.G019726 HL.SW.v1.0.G039642 HL.SW.v1.0.G001466 HL.SW.v1.0.G042584 HL.SW.v1.0.G006541 HL.SW.v1.0.G026509 HL.SW.v1.0.G013852 HL.SW.v1.0.G001369 HL.SW.v1.0.G002281 HL.SW.v1.0.G036311 HL.SW.v1.0.G003743 HL.SW.v1.0.G044619 HL.SW.v1.0.G032231 HL.SW.v1.0.G042025 HL.SW.v1.0.G011076 HL.SW.v1.0.G017361 HL.SW.v1.0.G026687 HL.SW.v1.0.G004554 HL.SW.v1.0.G025983 HL.SW.v1.0.G042119 HL.SW.v1.0.G018849 HL.SW.v1.0.G020805 HL.SW.v1.0.G046357 HL.SW.v1.0.G008816
HL.SW.v1.0.G035654 HL.SW.v1.0.G007637 HL.SW.v1.0.G041480 HL.SW.v1.0.G045634 HL.SW.v1.0.G044129 HL.SW.v1.0.G043651 HL.SW.v1.0.G029999 HL.SW.v1.0.G005737 HL.SW.v1.0.G033978 HL.SW.v1.0.G005183 HL.SW.v1.0.G008821 HL.SW.v1.0.G013851 HL.SW.v1.0.G029985 HL.SW.v1.0.G015839 HL.SW.v1.0.G045730 HL.SW.v1.0.G003448 HL.SW.v1.0.G010055 HL.SW.v1.0.G044383 HL.SW.v1.0.G020251 HL.SW.v1.0.G024566 HL.SW.v1.0.G042807 HL.SW.v1.0.G023259 HL.SW.v1.0.G043942 HL.SW.v1.0.G036169 HL.SW.v1.0.G041628
HL.SW.v1.0.G043575 HL.SW.v1.0.G025032 HL.SW.v1.0.G033930 HL.SW.v1.0.G002328 HL.SW.v1.0.G013741 HL.SW.v1.0.G006283 HL.SW.v1.0.G014282 HL.SW.v1.0.G024874 HL.SW.v1.0.G035997 HL.SW.v1.0.G006425 HL.SW.v1.0.G007621 HL.SW.v1.0.G021820 HL.SW.v1.0.G036692 HL.SW.v1.0.G028976 HL.SW.v1.0.G029608 HL.SW.v1.0.G036860 HL.SW.v1.0.G028775 HL.SW.v1.0.G028977 HL.SW.v1.0.G011672 HL.SW.v1.0.G042329 HL.SW.v1.0.G001858 HL.SW.v1.0.G010621 HL.SW.v1.0.G018608 HL.SW.v1.0.G019388 HL.SW.v1.0.G029325
